AGORA2 Alistipes onderdonkii ERR2230089: Fatty acid oxidation
Organism: Alistipes onderdonkii ERR2230089
3 reactions and 5 genes.

- Acetyl-CoA + ATP + Bicarbonate → ADP + H+ + Malonyl-CoA + phosphate in the cytosol. Acetyl Coenzyme A Carboxylase (EC 6.4.1.2), no gene assigned.
- acyl carrier protein + Malonyl-CoA ⇌ CoA + Malonyl-[acyl-carrier protein] in the cytosol. Malonyl Coenzyme A-Acp Transacylase (EC 2.3.1.85), encoded by ERR2230089.contigs.RAST.CDS.3069.
- acyl carrier protein + Acetyl-CoA ⇌ Acetyl-ACP + CoA in the cytosol. Acetyl Coenzyme A Acp Transacylase (EC 2.3.1.38), encoded by ERR2230089.contigs.RAST.CDS.1416 and (ERR2230089.contigs.RAST.CDS.981 or ERR2230089.contigs.RAST.CDS.1624 or ERR2230089.contigs.RAST.CDS.1623).